IMP biosynthesis via salvage pathway in Metabacillus harenarius

Class: Purine metabolism. Proteins placed by automatic annotation (unreviewed entries).

Sub-pathway: IMP from hypoxanthine
Step 1 of 1: hypoxanthine phosphoribosyltransferase (EC 2.4.2.8). Genes: A9C19_19560 (A0A1L3MWK4)
  GMP + diphosphate = guanine + 5-phospho-alpha-D-ribose 1-diphosphate [RHEA:25424]
  IMP + diphosphate = hypoxanthine + 5-phospho-alpha-D-ribose 1-diphosphate [RHEA:17973]
